Subunit: EDF1
Organism: Homo sapiens

Predicted complexes listed under this subunit:
- EDF1, DNAJB5 [hu.MAP]
- EDF1, FAM50A [hu.MAP3]
- EDF1, DNAJB5, CRIPT [hu.MAP]
- HMGB3, EDF1, FAM50A, ZBTB6, API5, ZFHX2, FAM50B [hu.MAP3]